Glutathione metabolism in Acinetobacter sp WC 141
Subsystem of AGORA2 Acinetobacter sp WC 141, a genome-scale metabolic model of Acinetobacter sp WC 141, version 2.01. It holds 7 reactions and 11 genes.

1. (5-Glutamyl)-peptide:amino-acid 5-glutamyltransferase, EC 2.3.2.2
   L-3-Cyanoalanine + L-glutamate + proton ⇌ gamma-Glutamyl-beta-cyanoalanine + Water  (cytosol)
   Genes: ACINWC141_RS09210

2. (5-Glutamyl)-peptide:amino-acid 5-glutamyltransferase, EC 2.3.2.2
   L-3-Cyanoalanine + L-glutamate + 2 proton → gamma-Glutamyl-3-aminopropiononitrile + Carbon dioxide + Water  (cytosol)
   Genes: ACINWC141_RS09210

3. Alanyl Aminopeptidase (Cys-Gly), EC 3.4.11.1, 3.4.11.2, 3.4.11.23, 3.4.13.-, 3.4.13.18
   L-cysteinylglycine + Water → L-cysteine + Glycine  (cytosol)
   Genes: (ACINWC141_RS15430 or ACINWC141_RS07865) or ACINWC141_RS14345 or (ACINWC141_RS13060 or ACINWC141_RS08025) or ACINWC141_RS07600

4. Gamma-Glutamylcysteine Synthetase, EC 6.3.2.2
   ATP + L-cysteine + L-glutamate → ADP + gamma-L-Glutamyl-L-cysteine + proton + hydrogenphosphate  (cytosol)
   Genes: ACINWC141_RS11665

5. Glutathione Synthetase, EC 6.3.2.3
   ATP + gamma-L-Glutamyl-L-cysteine + Glycine → ADP + Reduced glutathione + proton + hydrogenphosphate  (cytosol)
   Genes: ACINWC141_RS11525

6. Glutathione Peroxidase, EC 1.11.1.9
   2 Reduced glutathione + Hydrogen peroxide → Oxidized glutathione + 2 Water  (cytosol)
   Genes: ACINWC141_RS02555 or ACINWC141_RS04135

7. Gamma-glutamyltransferase, EC 2.3.2.2
   L-cysteinylglycine + L-glutamate → Reduced glutathione + Water  (cytosol)
   Genes: ACINWC141_RS09210

Genes: ACINWC141_RS09210, ACINWC141_RS15430, ACINWC141_RS07865, ACINWC141_RS14345, ACINWC141_RS13060, ACINWC141_RS08025, ACINWC141_RS07600, ACINWC141_RS11665, ACINWC141_RS02555, ACINWC141_RS04135, ACINWC141_RS11525